# Cyanoamino acid metabolism - Thermoanaerobacter sp. X514
KEGG pathway tex00460
Organism: Thermoanaerobacter sp. X514 (Prokaryotes > Bacteria > Clostridia > Thermoanaerobacter)
Projected from a reference pathway through KEGG orthologs, so not all of it need apply to this organism.
Class: Metabolism > Metabolism of other amino acids

Reactions
  L-Asparagine => L-Aspartate. L-Asparagine + H2O <=> L-Aspartate + Ammonia (R00485, EC 3.5.1.1). Catalysed by L-asparaginase: Teth514_1337.
  Glycine <=> L-Serine. 5,10-Methylenetetrahydrofolate + Glycine + H2O <=> Tetrahydrofolate + L-Serine (R00945, EC 2.1.2.1). Catalysed by glycine hydroxymethyltransferase: Teth514_1008.
